Pathway: Peptidoglycan biosynthesis - Sphingobacterium zhuxiongii
KEGG pathway sphe00550
Organism: Sphingobacterium zhuxiongii (Prokaryotes > Bacteria > Bacteroidota > Sphingobacterium)
The steps and any description are KEGG's general ones. This genome's genes are matched to them by orthology.
Class: Metabolism > Glycan biosynthesis and metabolism

Peptidoglycan is a macromolecule made of long aminosugar strands cross-linked by short peptides. It forms the cell wall in bacteria surrounding the cytoplasmic membrane. The glycan strands are typically comprised of repeating N-acetylglucosamine (GlcNAc) and N-acetylmuramic acid (MurNAc) disaccharides. Each MurNAc is linked to a peptide of three to five amino acid residues. Disaccharide subunits are first assembled on the cytoplasmic side of the bacterial membrane on a polyisoprenoid anchor (lipid I and II). Polymerization of disaccharide subunits by transglycosylases and cross-linking of glycan strands by transpeptidases occur on the other side of the membrane. Bacterial cell wall biosynthesis inhibitors form a major class of antibiotics.

[Reactions]
- UDP-N-acetyl-alpha-D-glucosamine => UDP-N-acetyl-3-(1-carboxyvinyl)-D-glucosamine. Phosphoenolpyruvate + UDP-N-acetyl-alpha-D-glucosamine <=> UDP-N-acetyl-3-(1-carboxyvinyl)-D-glucosamine + Orthophosphate (R00660, EC 2.5.1.7). Catalysed by UDP-N-acetylglucosamine 1-carboxyvinyltransferase: murA (GFH32_04825).
- UDP-N-acetyl-3-(1-carboxyvinyl)-D-glucosamine => UDP-N-acetylmuramate. UDP-N-acetylmuramate + NAD+ <=> UDP-N-acetyl-3-(1-carboxyvinyl)-D-glucosamine + NADH + H+ (R03191, EC 1.3.1.98). Catalysed by UDP-N-acetylmuramate dehydrogenase: murB (GFH32_04690).
- UDP-N-acetylmuramate => UDP-N-acetylmuramoyl-L-alanine. ATP + UDP-N-acetylmuramate + L-Alanine <=> ADP + Orthophosphate + UDP-N-acetylmuramoyl-L-alanine (R03193, EC 6.3.2.8). Catalysed by UDP-N-acetylmuramate--alanine ligase: GFH32_13900.
- UDP-N-acetylmuramoyl-L-alanine => UDP-N-acetylmuramoyl-L-alanyl-D-glutamate. ATP + UDP-N-acetylmuramoyl-L-alanine + D-Glutamate <=> ADP + Orthophosphate + UDP-N-acetylmuramoyl-L-alanyl-D-glutamate (R02783, EC 6.3.2.9). Catalysed by UDP-N-acetylmuramoylalanine--D-glutamate ligase: murD (GFH32_13915).
- UDP-N-acetylmuramoyl-L-alanyl-gamma-D-glutamyl-L-lysine + D-Alanyl-D-alanine => UDPMurNAc(oyl-L-Ala-D-gamma-Glu-L-Lys-D-Ala-D-Ala). ATP + UDP-N-acetylmuramoyl-L-alanyl-gamma-D-glutamyl-L-lysine + D-Alanyl-D-alanine <=> ADP + Orthophosphate + UDPMurNAc(oyl-L-Ala-D-gamma-Glu-L-Lys-D-Ala-D-Ala) (R04573, EC 6.3.2.10). Catalysed by Alr-MurF fusion protein: GFH32_10565; UDP-N-acetylmuramoyl-tripeptide--D-alanyl-D-alanine ligase: murF (GFH32_01370).
- UDPMurNAc(oyl-L-Ala-D-gamma-Glu-L-Lys-D-Ala-D-Ala) + di-trans,poly-cis-Undecaprenyl phosphate => MurAc(oyl-L-Ala-D-gamma-Glu-L-Lys-D-Ala-D-Ala)-diphospho-undecaprenol. UDPMurNAc(oyl-L-Ala-D-gamma-Glu-L-Lys-D-Ala-D-Ala) + di-trans,poly-cis-Undecaprenyl phosphate <=> UMP + MurAc(oyl-L-Ala-D-gamma-Glu-L-Lys-D-Ala-D-Ala)-diphospho-undecaprenol (R05629, EC 2.7.8.13). Catalysed by phospho-N-acetylmuramoyl-pentapeptide-transferase: GFH32_13920.
- MurAc(oyl-L-Ala-D-gamma-Glu-L-Lys-D-Ala-D-Ala)-diphospho-undecaprenol => Undecaprenyl-diphospho-N-acetylmuramoyl-(N-acetylglucosamine)-L-alanyl-gamma-D-glutamyl-L-lysyl-D-alanyl-D-alanine. MurAc(oyl-L-Ala-D-gamma-Glu-L-Lys-D-Ala-D-Ala)-diphospho-undecaprenol + UDP-N-acetyl-alpha-D-glucosamine <=> Undecaprenyl-diphospho-N-acetylmuramoyl-(N-acetylglucosamine)-L-alanyl-gamma-D-glutamyl-L-lysyl-D-alanyl-D-alanine + UDP (R05662, EC 2.4.1.227). Catalysed by UDP-N-acetylglucosamine--N-acetylmuramyl-(pentapeptide) pyrophosphoryl-undecaprenol N-acetylglucosamine transferase: murG (GFH32_13905).
- UDP-N-acetylmuramoyl-L-alanyl-D-glutamate => UDP-N-acetylmuramoyl-L-alanyl-gamma-D-glutamyl-meso-2,6-diaminopimelate. ATP + UDP-N-acetylmuramoyl-L-alanyl-D-glutamate + meso-2,6-Diaminoheptanedioate <=> ADP + Orthophosphate + UDP-N-acetylmuramoyl-L-alanyl-gamma-D-glutamyl-meso-2,6-diaminopimelate (R02788, EC 6.3.2.13). Catalysed by UDP-N-acetylmuramoyl-L-alanyl-D-glutamate--2,6-diaminopimelate ligase: GFH32_13925.
- UDP-N-acetylmuramoyl-L-alanyl-gamma-D-glutamyl-meso-2,6-diaminopimelate + D-Alanyl-D-alanine => UDP-N-acetylmuramoyl-L-alanyl-D-glutamyl-6-carboxy-L-lysyl-D-alanyl-D-alanine. ATP + UDP-N-acetylmuramoyl-L-alanyl-gamma-D-glutamyl-meso-2,6-diaminopimelate + D-Alanyl-D-alanine <=> ADP + Orthophosphate + UDP-N-acetylmuramoyl-L-alanyl-D-glutamyl-6-carboxy-L-lysyl-D-alanyl-D-alanine (R04617, EC 6.3.2.10). Catalysed by Alr-MurF fusion protein: GFH32_10565; UDP-N-acetylmuramoyl-tripeptide--D-alanyl-D-alanine ligase: murF.
- UDP-N-acetylmuramoyl-L-alanyl-D-glutamyl-6-carboxy-L-lysyl-D-alanyl-D-alanine + di-trans,poly-cis-Undecaprenyl phosphate => Undecaprenyl-diphospho-N-acetylmuramoyl-L-alanyl-D-glutamyl-meso-2,6-diaminopimeloyl-D-alanyl-D-alanine. UDP-N-acetylmuramoyl-L-alanyl-D-glutamyl-6-carboxy-L-lysyl-D-alanyl-D-alanine + di-trans,poly-cis-Undecaprenyl phosphate <=> UMP + Undecaprenyl-diphospho-N-acetylmuramoyl-L-alanyl-D-glutamyl-meso-2,6-diaminopimeloyl-D-alanyl-D-alanine (R05630, EC 2.7.8.13). Catalysed by phospho-N-acetylmuramoyl-pentapeptide-transferase: GFH32_13920.
- Undecaprenyl-diphospho-N-acetylmuramoyl-L-alanyl-D-glutamyl-meso-2,6-diaminopimeloyl-D-alanyl-D-alanine => Undecaprenyl-diphospho-N-acetylmuramoyl-(N-acetylglucosamine)-L-alanyl-D-glutamyl-meso-2,6-diaminopimeloyl-D-alanyl-D-alanine. Undecaprenyl-diphospho-N-acetylmuramoyl-L-alanyl-D-glutamyl-meso-2,6-diaminopimeloyl-D-alanyl-D-alanine + UDP-N-acetyl-alpha-D-glucosamine <=> Undecaprenyl-diphospho-N-acetylmuramoyl-(N-acetylglucosamine)-L-alanyl-D-glutamyl-meso-2,6-diaminopimeloyl-D-alanyl-D-alanine + UDP (R05032, EC 2.4.1.227). Catalysed by UDP-N-acetylglucosamine--N-acetylmuramyl-(pentapeptide) pyrophosphoryl-undecaprenol N-acetylglucosamine transferase: murG.
- UDP-N-acetyl-3-(1-carboxyvinyl)-D-glucosamine => UDP-N-acetylmuramate. UDP-N-acetylmuramate + NADP+ <=> UDP-N-acetyl-3-(1-carboxyvinyl)-D-glucosamine + NADPH + H+ (R03192, EC 1.3.1.98). Catalysed by UDP-N-acetylmuramate dehydrogenase: murB.
- D-Alanine <=> D-Alanyl-D-alanine. ATP + 2 D-Alanine <=> ADP + Orthophosphate + D-Alanyl-D-alanine (R01150, EC 6.3.2.4). Catalysed by D-alanine-D-alanine ligase: GFH32_04565.
- trans,trans-Farnesyl diphosphate => di-trans,poly-cis-Undecaprenyl diphosphate. trans,trans-Farnesyl diphosphate + 8 Isopentenyl diphosphate <=> di-trans,poly-cis-Undecaprenyl diphosphate + 8 Diphosphate (R06447, EC 2.5.1.31). Catalysed by undecaprenyl diphosphate synthase: GFH32_04765.
- di-trans,poly-cis-Undecaprenyl diphosphate => di-trans,poly-cis-Undecaprenyl phosphate. di-trans,poly-cis-Undecaprenyl diphosphate + H2O <=> di-trans,poly-cis-Undecaprenyl phosphate + Orthophosphate (R05627, EC 3.6.1.27). Catalysed by undecaprenyl-diphosphatase: GFH32_09330.

[Other genes on the map]
- mtgA (GFH32_02400): monofunctional biosynthetic peptidoglycan transglycosylase [K03814; EC 2.4.99.28]
- GFH32_11220: penicillin-binding protein [K05366; EC 2.4.99.28, 3.4.16.4]
- GFH32_14570: penicillin-binding protein [K05366; EC 2.4.99.28, 3.4.16.4]
- GFH32_13910: cell division protein FtsW [K03588; EC 2.4.99.28]
- rodA (GFH32_04895): rod shape-determining protein RodA [K05837; EC 2.4.99.28]
- mrdA (GFH32_04900): penicillin-binding protein 2 [K05515; EC 3.4.16.4]
- GFH32_13930: PASTA domain-containing protein [K03587; EC 3.4.16.4]
- dacB (GFH32_02180): D-alanyl-D-alanine carboxypeptidase/D-alanyl-D-alanine-endopeptidase [K07259; EC 3.4.16.4, 3.4.21.-]
- GFH32_07185: peptidase S13 [K07259; EC 3.4.16.4, 3.4.21.-]

[Compounds on the reference map, across all species]
UDP-N-acetyl-alpha-D-glucosamine; D-Alanine; trans,trans-Farnesyl diphosphate; UDP-N-acetylmuramoyl-L-alanyl-D-glutamate; D-Alanyl-D-alanine; UDP-N-acetylmuramate; UDP-N-acetylmuramoyl-L-alanine; di-trans,poly-cis-Undecaprenyl diphosphate; UDP-N-acetyl-3-(1-carboxyvinyl)-D-glucosamine; UDPMurNAc(oyl-L-Ala-D-gamma-Glu-L-Lys-D-Ala-D-Ala); MurAc(oyl-L-Ala-D-gamma-Glu-L-Lys-D-Ala-D-Ala)-diphospho-undecaprenol; UDP-N-acetylmuramoyl-L-alanyl-gamma-D-glutamyl-meso-2,6-diaminopimelate; UDP-N-acetylmuramoyl-L-alanyl-D-glutamyl-6-carboxy-L-lysyl-D-alanyl-D-alanine; UDP-N-acetylmuramoyl-L-alanyl-gamma-D-glutamyl-L-lysine; Undecaprenyl-diphospho-N-acetylmuramoyl-(N-acetylglucosamine)-L-alanyl-gamma-D-glutamyl-L-lysyl-D-alanyl-D-alanine; Undecaprenyl-diphospho-N-acetylmuramoyl-(N-acetylglucosamine)-L-alanyl-D-isoglutaminyl-L-lysyl-D-alanyl-D-alanine; Undecaprenyl-diphospho-N-acetylmuramoyl-(N-acetylglucosamine)-L-alanyl-D-isoglutaminyl-L-lysyl-(glycyl)5-D-alanyl-D-alanine; Crosslinked peptidoglycan; Undecaprenyl-diphospho-N-acetylmuramoyl-L-alanyl-D-glutamyl-meso-2,6-diaminopimeloyl-D-alanyl-D-alanine; Undecaprenyl-diphospho-N-acetylmuramoyl-(N-acetylglucosamine)-L-alanyl-D-glutamyl-meso-2,6-diaminopimeloyl-D-alanyl-D-alanine; Undecaprenyl-diphospho-N-acetylmuramoyl-(N-acetylglucosamine)-L-alanyl-D-isoglutaminyl-L-lysyl-(glycyl)-D-alanyl-D-alanine; Undecaprenyl-diphospho-N-acetylmuramoyl-(N-acetylglucosamine)-L-alanyl-D-isoglutaminyl-L-lysyl-(glycyl)3-D-alanyl-D-alanine; Undecaprenyl-diphospho-N-acetylmuramoyl-(N-acetylglucosamine)-L-alanyl-gamma-D-glutamyl-L-lysyl-(L-alanyl-L-alanyl)-D-alanyl-D-alanine; Undecaprenyl-diphospho-N-acetylmuramoyl-(N-acetylglucosamine)-L-alanyl-gamma-D-glutamyl-L-lysyl-(L-alanyl)-D-alanyl-D-alanine; di-trans,poly-cis-Undecaprenyl phosphate; di-trans,poly-cis-Undecaprenol; UDP-N-acetyl-alpha-D-muramoyl-L-alanyl-L-glutamate

[Related pathways]
- D-Amino acid metabolism; Amino sugar and nucleotide sugar metabolism; Terpenoid backbone biosynthesis
